A KEGG organism pathway
Organism: Paenibacillus pabuli (Prokaryotes > Bacteria > Bacilli > Paenibacillus)
The steps and any description are KEGG's general ones. This genome's genes are matched to them by orthology.

[Interactions and regulation (reference wiring, genes placed by orthology)]
* KET34_09625 [MMAB] activates Cob(II)alamin by binding.

[Genes]
* KET34_09625: cob(I)yrinic acid a,c-diamide adenosyltransferase [K00798; EC 2.5.1.17]
* metH (KET34_21080): methionine synthase [K00548; EC 2.1.1.13]

Name of this pathway: Cobalamin transport and metabolism - Paenibacillus pabuli
KEGG pathway ppab04980
Class: Organismal Systems > Digestive system
